Pathway: Lysine degradation - Candidatus Methylomirabilis oxygeniifera
KEGG pathway mox00310
Organism: Candidatus Methylomirabilis oxygeniifera (Prokaryotes > Bacteria > Bacteria incertae sedis > Methylomirabilis)
Projected from a reference pathway through KEGG orthologs, so not all of it need apply to this organism.
Class: Metabolism > Amino acid metabolism

Reactions:
  5-Aminopentanoate <=> 5-Oxopentanoate. 5-Aminopentanoate + 2-Oxoglutarate <=> 5-Oxopentanoate + L-Glutamate (R02274, EC 2.6.1.48). Catalysed by 4-aminobutyrate aminotransferase / (S)-3-amino-2-methylpropionate transaminase / 5-aminovalerate transaminase: DAMO_0466.
  Acetoacetyl-CoA => Acetyl-CoA. 2 Acetyl-CoA <=> CoA + Acetoacetyl-CoA (R00238, EC 2.3.1.9). Catalysed by acetyl-CoA C-acetyltransferase: DAMO_0652, DAMO_0683.
  Enzyme N6-(dihydrolipoyl)lysine => Enzyme N6-(lipoyl)lysine. Enzyme N6-(dihydrolipoyl)lysine + NAD+ <=> Enzyme N6-(lipoyl)lysine + NADH + H+ (R07618, EC 1.8.1.4). Catalysed by dihydrolipoyl dehydrogenase: lpD (DAMO_1595).
  4-Trimethylammoniobutanal => 4-Trimethylammoniobutanoate. 4-Trimethylammoniobutanal + NAD+ + H2O <=> 4-Trimethylammoniobutanoate + NADH + H+ (R03283, EC 1.2.1.3). Catalysed by aldehyde dehydrogenase (NAD+): ycbD (DAMO_0152).

Compounds on the reference map, across all species:
Acetyl-CoA; 2-Oxoglutarate; Glycine; Succinate; L-Lysine; Thiamin diphosphate; Butanoyl-CoA; Acetoacetate; 2-Oxoadipate; Acetoacetyl-CoA; L-Pipecolate; 5-Aminopentanoate; N6-(L-1,3-Dicarboxypropyl)-L-lysine; (S)-2,3,4,5-Tetrahydropyridine-2-carboxylate; Carnitine; Glutarate; Glutaryl-CoA; D-Lysine; Crotonoyl-CoA; L-2-Aminoadipate; 5-Aminopentanamide; (R)-2-Hydroxyglutarate; (3S)-3,6-Diaminohexanoate; (S)-3-Hydroxybutanoyl-CoA; 4-Trimethylammoniobutanal; 4-Trimethylammoniobutanoate; (3S,5S)-3,5-Diaminohexanoate; Procollagen 5-hydroxy-L-lysine; (3S)-3-Hydroxy-N6,N6,N6-trimethyl-L-lysine; Cadaverine; Protein lysine; N6-Acetyl-L-lysine; 5-Acetamidopentanoate; (S)-2-Hydroxyglutarate; 6-Amino-2-oxohexanoate; 5-Oxopentanoate; 5-Phosphooxy-L-lysine; (S)-5-Amino-3-oxohexanoic acid; N6,N6,N6-Trimethyl-L-lysine; D-Lysopine; L-2-Aminoadipate 6-semialdehyde; Delta1-Piperideine-2-carboxylate; 5-(D-Galactosyloxy)-L-lysine-procollagen; (2R,5S)-2,5-Diaminohexanoate; L-3-Aminobutyryl-CoA; Protein N6-methyl-L-lysine; Protein N6,N6-dimethyl-L-lysine; Protein N6,N6,N6-trimethyl-L-lysine; 6-Acetamido-2-oxohexanoate; 2-Amino-5-oxohexanoate; [Dihydrolipoyllysine-residue succinyltransferase] S-glutaryldihydrolipoyllysine; 5-Aminopentanal; Enzyme N6-(lipoyl)lysine; Enzyme N6-(dihydrolipoyl)lysine; L-Hydroxylysine; 4-Carboxy-1-hydroxybutyryl-ThPP

Related pathways:
  Citrate cycle (TCA cycle); Lysine biosynthesis; Biotin metabolism
